4 hydroxyphenylacetate catabolism in Eubacterium aggregans SR12
Subsystem of EMBL GEMs Eubacterium aggregans SR12, a genome-scale metabolic model of Eubacterium aggregans SR12. It holds 4 reactions and 2 genes.
The model file names no subsystems; reactions are grouped by the subsystem or pathway that their identifiers have in BiGG, VMH, KEGG or MetaCyc, so a group may be only a fragment of its pathway.

1. 3 4 dihydroxyphenylacetate 2 3 dioxygenase, EC 1.13.11.15
   O2 + 3-4-Dihydroxyphenylacetate => H+ + 2-Hydroxy-5-carboxymethylmuconate-Semialdehyde  (cytosol)

2. 4 carboxy 2 hydroxymuconate 6 semialdehyde dehydrogenase, EC 1.2.1.60
   H2O + NAD+ + 2-Hydroxy-5-carboxymethylmuconate-Semialdehyde => 2 H+ + NADH + 5-Carboxymethyl-2-hydroxymuconate  (cytosol)
   Genes: WP_090308122.1

3. 5 carboxymethyl 2 hydroxymuconate delta isomerase, EC 5.3.3.10
   5-Carboxymethyl-2-hydroxymuconate => 5-Carboxy-2-oxohept-3-enedioate  (cytosol)

4. 5 carboxy 2 oxohept 3 enedioate decarboxylation
   H+ + 5-Carboxy-2-oxohept-3-enedioate => CO2 + 2-Hydroxyhepta-2-4-dienedioate  (cytosol)
   Genes: WP_090308320.1